# Coenzyme metabolism > NAD/NADP biosynthesis > NAD homeostasis > nicotinate N-methyltransferase

Organism: Acer truncatum
Source: MapMan bin assignment (PLAZA 5.0)

Genes assigned to this bin (1):
- Atru.chr8.1713

Identifier: 7.9.6.1
Parent bin: Coenzyme metabolism > NAD/NADP biosynthesis > NAD homeostasis
